Organism: Solanum lycopersicum
Source: MapMan bin assignment (PLAZA 5.0)

Genes assigned to this bin (1):
- Solyc01g111020.3

MapMan bin: Photosynthesis > calvin cycle > ribulose-1,5-bisphosphat carboxylase/oxygenase (RuBisCo) activity > RuBisCo regulation > rbcL-mRNA stability factor (MRL1)
Identifier: 1.2.1.3.5
Parent bin: Photosynthesis > calvin cycle > ribulose-1,5-bisphosphat carboxylase/oxygenase (RuBisCo) activity > RuBisCo regulation
